Transferases: transferring phosphorus-containing groups (EC 2.7) in the metabolic network rhea_THEAC of Thermoplasma acidophilum (strain ATCC 25905 / DSM 1728 / JCM 9062 / NBRC 15155 / AMRC-C165)

- homoserine kinase: ADP + O-phospho-L-homoserine + H(+) <=> ATP + L-homoserine [generic compartment 1]. Genes: Ta0530. EC 2.7.1.39
- NAD(+) kinase: ADP + NADP(+) + H(+) <=> NAD(+) + ATP [generic compartment 1]. Genes: Ta0622. EC 2.7.1.23
- pyruvate kinase: ADP + H(+) + phosphoenolpyruvate <=> ATP + pyruvate [generic compartment 1]. Genes: Ta0896. EC 2.7.1.40
- shikimate kinase: ADP + 3-phosphoshikimate + H(+) <=> ATP + shikimate [generic compartment 1]. Genes: Ta0283. EC 2.7.1.71
- CDP-2,3-bis-(O-geranylgeranyl)-sn-glycerol synthase: CTP + H(+) + 2,3-bis-O-(geranylgeranyl)-sn-glycerol 1-phosphate <=> diphosphate + CDP-2,3-bis-O-(geranylgeranyl)-sn-glycerol [generic compartment 1]. Genes: Ta0107. EC 2.7.7.67
- isopentenyl phosphate kinase: ADP + isopentenyl diphosphate <=> isopentenyl phosphate + ATP [generic compartment 1]. Genes: Ta0103. EC 2.7.4.26
- mevalonate 3-kinase: ADP + (R)-3-phosphomevalonate + H(+) <=> (R)-mevalonate + ATP [generic compartment 1]. Genes: Ta1305. EC 2.7.1.185
- mevalonate-3-phosphate 5-kinase: ADP + (R)-3,5-bisphosphomevalonate + H(+) <=> ATP + (R)-3-phosphomevalonate [generic compartment 1]. Genes: Ta0762. EC 2.7.1.186
- carbamate kinase: hydrogencarbonate + ATP + NH4(+) <=> ADP + carbamoyl phosphate + H(+) + H2O [generic compartment 1]. Genes: Ta1350. EC 2.7.2.2
- CCA tRNA nucleotidyltransferase: a tRNA precursor + 2 CTP + ATP <=> a tRNA with a 3' CCA end + 3 diphosphate [generic compartment 1]. Genes: Ta1446. EC 2.7.7.72
- non-specific serine/threonine protein kinase: O-phospho-L-seryl-[protein] + ADP <=> L-seryl-[protein] + ATP [generic compartment 1]. Genes: Ta0324 or Ta0396. EC 2.7.11.1
- nucleoside-diphosphate kinase: ADP + a ribonucleoside 5'-triphosphate <=> ATP + a ribonucleoside 5'-diphosphate [generic compartment 1]. Genes: Ta1113. EC 2.7.4.6
- DNA-directed RNA polymerase: RNA(n) + a ribonucleoside 5'-triphosphate <=> diphosphate + RNA(n+1) [generic compartment 1]. Genes: Ta0431 or Ta1416 or Ta0392 or Ta0391 or Ta0390 or Ta1030 or Ta0389 or Ta1160. EC 2.7.7.6
- DNA-directed DNA polymerase: diphosphate + DNA(n+1) <=> DNA(n) + a 2'-deoxyribonucleoside 5'-triphosphate [generic compartment 1]. Genes: Ta0036 or Ta0222. EC 2.7.7.7
- nucleoside-diphosphate kinase: ADP + a 2'-deoxyribonucleoside 5'-triphosphate <=> ATP + a 2'-deoxyribonucleoside 5'-diphosphate [generic compartment 1]. Genes: Ta1113. EC 2.7.4.6
- non-specific serine/threonine protein kinase: L-threonyl-[protein] + ATP <=> O-phospho-L-threonyl-[protein] + ADP [generic compartment 1]. Genes: Ta0324 or Ta0396. EC 2.7.11.1
- GTP-dependent dephospho-CoA kinase: GDP + CoA + H(+) <=> GTP + 3'-dephospho-CoA [generic compartment 1]. Genes: Ta1091. EC 2.7.1.237
- inosine kinase: GMP + ADP + H(+) <=> guanosine + ATP [generic compartment 1]. Genes: Ta0880. EC 2.7.1.73
- inosine kinase: IMP + ADP + H(+) <=> inosine + ATP [generic compartment 1]. Genes: Ta0880. EC 2.7.1.73
- UMP kinase: UDP + ADP <=> UMP + ATP [generic compartment 1]. Genes: Ta0486. EC 2.7.4.22
- ribose-phosphate diphosphokinase: alpha-D-ribofuranose 5-phosphate + ATP <=> 5-phospho-alpha-D-ribose 1-diphosphate + AMP + 3 H(+) [generic compartment 1]. Genes: Ta0119. EC 2.7.6.1
- adenosine kinase: ADP + AMP + H(+) <=> adenosine + ATP [generic compartment 1]. Genes: Ta0880. EC 2.7.1.20
- pantetheine-phosphate adenylyltransferase: 3'-dephospho-CoA + diphosphate <=> ATP + H(+) + (R)-4'-phosphopantetheine [generic compartment 1]. Genes: Ta1194. EC 2.7.7.3
- (d)CMP kinase: CDP + ADP <=> CMP + ATP [generic compartment 1]. Genes: Ta1245. EC 2.7.4.25
- phosphoglycerate kinase: (2R)-3-phospho-glyceroyl phosphate + ADP <=> ATP + (2R)-3-phosphoglycerate [generic compartment 1]. Genes: Ta1075. EC 2.7.2.3
- 2-dehydro-3-deoxygluconokinase: ADP + 2-dehydro-3-deoxy-6-phospho-D-gluconate + H(+) <=> 2-dehydro-3-deoxy-D-gluconate + ATP [generic compartment 1]. Genes: Ta0122. EC 2.7.1.45
- adenosylcobinamide-GDP ribazoletransferase: GMP + adenosylcobalamin 5'-phosphate + H(+) <=> alpha-ribazole 5'-phosphate + adenosylcob(III)inamide-GDP [generic compartment 1]. Genes: Ta1079. EC 2.7.8.26
- adenosylcobinamide-GDP ribazoletransferase: GMP + adenosylcob(III)alamin + H(+) <=> adenosylcob(III)inamide-GDP + alpha-ribazole [generic compartment 1]. Genes: Ta1079. EC 2.7.8.26
- cytidine kinase: CMP + ADP + H(+) <=> cytidine + ATP [generic compartment 1]. Genes: Ta0880. EC 2.7.1.213
- CTP-dependent riboflavin kinase: CDP + FMN + H(+) <=> CTP + riboflavin [generic compartment 1]. Genes: Ta1064. EC 2.7.1.161
- FAD synthase: diphosphate + FAD <=> FMN + ATP + 4 H(+) [generic compartment 1]. Genes: Ta1139. EC 2.7.7.2
- adenylate kinase: 2 ADP <=> AMP + ATP [generic compartment 1]. Genes: Ta0570 or Ta1247. EC 2.7.4.3
- nicotinamide-nucleotide adenylyltransferase: diphosphate + NAD(+) <=> ATP + H(+) + beta-nicotinamide D-ribonucleotide [generic compartment 1]. Genes: Ta0774. EC 2.7.7.1
- (d)CMP kinase: ADP + dCDP <=> ATP + dCMP [generic compartment 1]. Genes: Ta1245. EC 2.7.4.25
- dTMP kinase: ADP + dTDP <=> ATP + dTMP [generic compartment 1]. Genes: Ta0081. EC 2.7.4.9
